TRNA-queuosine biosynthesis in Paralysiella testudinis

Class: tRNA modification. Proteins placed by automatic annotation (unreviewed entries).

Member: preQ1 synthase (EC 1.7.1.13). Genes: queF (JQU52_03705, A0A892ZJ68)
  7-aminomethyl-7-carbaguanine + 2 NADP(+) = 7-cyano-7-carbaguanine + 2 NADPH + 3 H(+) [RHEA:13409]
Member: tRNA-guanosine(34) preQ1 transglycosylase (EC 2.4.2.29). Genes: tgt (JQU52_08885, A0A892ZD46)
  7-aminomethyl-7-carbaguanine + guanosine(34) in tRNA = 7-aminomethyl-7-carbaguanosine(34) in tRNA + guanine [RHEA:24104]
Member: S-adenosylmethionine:tRNA ribosyltransferase-isomerase (EC 2.4.99.17). Genes: queA (JQU52_07480, A0A892ZHZ7)
  7-aminomethyl-7-carbaguanosine(34) in tRNA + S-adenosyl-L-methionine = epoxyqueuosine(34) in tRNA + adenine + L-methionine + 2 H(+) [RHEA:32155]
Member: epoxyqueuosine reductase (EC 1.17.99.6). Genes: queH (JQU52_09135, A0A892ZE18)
  epoxyqueuosine(34) in tRNA + AH2 = queuosine(34) in tRNA + A + H2O [RHEA:32159]
